Organism: Reinekea forsetii Hel1 31 D35, genome GCF_002795845.1 (Gammaproteobacteria); 2 of 2 orthologous groups of one pathway present.

- AceA, Isocitrate lyase (COG2224; EC 4.1.3.1): REIFOR_RS08790 (WP_100257202.1, 536 aa)
- AceB, Malate synthase (COG2225; EC 2.3.3.9): REIFOR_RS06710 (WP_100256826.1, 738 aa), REIFOR_RS08780 (WP_100257200.1, 725 aa)

Pathway or system: TCA cycle, glyoxylate bypass.
